Organism: Formicarius rufipectus. Proteins placed by automatic annotation (unreviewed entries).

Other members. Genes: Gk_0 (FORRUF_R01593, A0A7L0N138), Gk_1 (FORRUF_R12782, A0A7L0NEF1)

Pathway: glycerol degradation via glycerol kinase pathway (polyol metabolism) in Formicarius rufipectus.
